A KEGG organism pathway
Organism: Trichoderma asperellum (Eukaryotes > Fungi > Ascomycetes > Sordariomycetes)
Derived from the reference map by orthology, which does not show that the pathway is active here.

[Reaction sequence 1]
Step 1: sn-Glycerol 3-phosphate => 1-Acyl-sn-glycerol 3-phosphate. sn-Glycerol 3-phosphate + Acyl-CoA <=> 1-Acyl-sn-glycerol 3-phosphate + CoA (R00851, EC 2.3.1.15). Catalysed by glycerol-3-phosphate O-acyltransferase / dihydroxyacetone phosphate acyltransferase: TrAFT101_002571 (36613218).
Step 2: 1-Acyl-sn-glycerol 3-phosphate => Phosphatidate. Phosphatidate + CoA <=> 1-Acyl-sn-glycerol 3-phosphate + Acyl-CoA (R02241, EC 2.3.1.51). Catalysed by lysophosphatidate acyltransferase: TrAFT101_004333 (36610535); lysophospholipid acyltransferase: TrAFT101_012074 (36617447); TAG lipase / steryl ester hydrolase / phospholipase A2 / LPA acyltransferase: TrAFT101_005467 (36617034); 1-acylglycerol-3-phosphate O-acyltransferase: TrAFT101_009233 (36609649).
Step 3: Phosphatidate => 1,2-Diacyl-sn-glycerol. Phosphatidate + H2O <=> 1,2-Diacyl-sn-glycerol + Orthophosphate (R02239, EC 3.1.3.4). Catalysed by phosphatidate phosphatase LPIN: TrAFT101_005779 (36608532); diacylglycerol diphosphate phosphatase / phosphatidate phosphatase: TrAFT101_006540 (36608942).
Step 4: 1,2-Diacyl-sn-glycerol => Triacylglycerol. Triacylglycerol + CoA <=> 1,2-Diacyl-sn-glycerol + Acyl-CoA (R02251, EC 2.3.1.20). Catalysed by diacylglycerol O-acyltransferase 1: TrAFT101_004269 (36618798).

[Reaction sequence 2]
Step 1: Triacylglycerol => 1,2-Diacyl-sn-glycerol. Triacylglycerol + H2O <=> 1,2-Diacyl-sn-glycerol + Fatty acid (R02250, EC 3.1.1.3). Catalysed by triacylglycerol lipase: TrAFT101_007302 (36612763); TAG lipase / steryl ester hydrolase / phospholipase A2 / LPA acyltransferase: TrAFT101_005467; TAG lipase / lysophosphatidylethanolamine acyltransferase: TrAFT101_001611 (36616099); lipase ATG15: ATG15 (36616992).
Step 2: 1,2-Diacyl-sn-glycerol => 1-Acylglycerol. 1,2-Diacyl-sn-glycerol + H2O <=> 1-Acylglycerol + Fatty acid (R02687, EC 3.1.1.3). Catalysed by triacylglycerol lipase: TrAFT101_007302; TAG lipase / steryl ester hydrolase / phospholipase A2 / LPA acyltransferase: TrAFT101_005467; TAG lipase / lysophosphatidylethanolamine acyltransferase: TrAFT101_001611; lipase ATG15: ATG15.
Step 3: 1-Acylglycerol => Glycerol. 1-Acylglycerol + H2O <=> Glycerol + Fatty acid (R01351, EC 3.1.1.23). Catalysed by acylglycerol lipase: TrAFT101_009123 (36617333).

[Further reactions]
sn-Glycerol 3-phosphate => Glycerol. sn-Glycerol 3-phosphate + H2O <=> Glycerol + Orthophosphate (R00841, EC 3.1.3.21). Catalysed by glycerol-1-phosphatase: TrAFT101_003748 (36614103).
Glycerol => sn-Glycerol 3-phosphate. ATP + Glycerol <=> ADP + sn-Glycerol 3-phosphate (R00847, EC 2.7.1.30). Catalysed by glycerol kinase: TrAFT101_006819 (36608947).
1-Acylglycerol => 1,2-Diacyl-sn-glycerol. Acyl-CoA + 1-Acylglycerol <=> CoA + 1,2-Diacyl-sn-glycerol (R03755, EC 2.3.1.22). Catalysed by 2-acylglycerol O-acyltransferase 2: TrAFT101_007493 (36616806).
Digalactosyl-diacylglycerol => 1,2-Diacyl-3-beta-D-galactosyl-sn-glycerol. Digalactosyl-diacylglycerol + H2O <=> 1,2-Diacyl-3-beta-D-galactosyl-sn-glycerol + D-Galactose (R04470, EC 3.2.1.22). Catalysed by alpha-galactosidase: TrAFT101_005097 (36608636), TrAFT101_009376 (36610476), AGL2 (36610478), TrAFT101_010353 (36611120), TrAFT101_010750 (36611215), TrAFT101_005100 (36615093), TrAFT101_007750 (36616762).
1,2-Diacyl-sn-glycerol => Triacylglycerol. Phospholipid + 1,2-Diacyl-sn-glycerol <=> Lysophospholipid + Triacylglycerol (R05333, EC 2.3.1.158). Catalysed by phospholipid:diacylglycerol acyltransferase: TrAFT101_003276 (36617887).
1-Acylglycerol => 1,2-Diacyl-sn-glycerol. 2,3-Dehydroacyl-CoA + 1-Acylglycerol <=> CoA + 1,2-Diacyl-sn-glycerol (R03756, EC 2.3.1.22). Catalysed by 2-acylglycerol O-acyltransferase 2: TrAFT101_007493.
Glycerone => Glycerone phosphate. ATP + Glycerone <=> ADP + Glycerone phosphate (R01011, EC 2.7.1.29). Catalysed by triose/dihydroxyacetone kinase / FAD-AMP lyase (cyclizing): TrAFT101_006757 (36610331), TrAFT101_005690 (36612218), TrAFT101_012051 (36614887).
D-Glyceraldehyde <=> D-Glycerate. D-Glyceraldehyde + NAD+ + H2O <=> D-Glycerate + NADH + H+ (R01752, EC 1.2.1.3). Catalysed by aldehyde dehydrogenase (NAD+): TrAFT101_004281 (36607234), CLAH10 (36608699), TrAFT101_010791 (36610396), TrAFT101_011752 (36611815), TrAFT101_010722 (36612562), TrAFT101_009449 (36613996), TrAFT101_010820 (36619092).
D-Glycerate => 3-Phospho-D-glycerate. ATP + D-Glycerate <=> ADP + 3-Phospho-D-glycerate (R01514, EC 2.7.1.31). Catalysed by D-glycerate 3-kinase: TrAFT101_001149 (36607423).
Glycerol <=> D-Glyceraldehyde. Glycerol + NADP+ <=> D-Glyceraldehyde + NADPH + H+ (R01041, EC 1.1.1.2). Catalysed by alcohol dehydrogenase (NADP+): TrAFT101_011902 (36609084), TrAFT101_004353 (36614033).

This pathway is Glycerolipid metabolism - Trichoderma asperellum.
KEGG pathway tasp00561
Class: Metabolism > Lipid metabolism

[Modules complete in this genome]
Acylglycerol degradation (M00098)
Triacylglycerol biosynthesis (M00089)
